Nitrate reduction (assimilation) in Nocardiopsis composta

Class: Nitrogen metabolism. Proteins placed by automatic annotation (unreviewed entries).

Member: assimilatory sulfite reductase (ferredoxin) (EC 1.8.7.1). Genes: HDA36_000763 (A0A7W8QIM4)
  hydrogen sulfide + 6 oxidized [2Fe-2S]-[ferredoxin] + 3 H2O = sulfite + 6 reduced [2Fe-2S]-[ferredoxin] + 7 H(+) [RHEA:23132]
